# Cytoskeleton in muscle cells - Miscanthus floridulus
KEGG pathway mflo04820
Organism: Miscanthus floridulus (Eukaryotes > Plants > Monocots > Grass family)
Derived from the reference map by orthology, which does not show that the pathway is active here.
Class: Cellular Processes > Cell motility

Genes:
  136518356: AMP deaminase-like isoform X1 [K01490; EC 3.5.4.6]
  136547539: probable AMP deaminase [K01490; EC 3.5.4.6]
  136550630: probable AMP deaminase [K01490; EC 3.5.4.6]
  136506501: enolase 2-like [K01689; EC 4.2.1.11]
  136519708: enolase 1-like [K01689; EC 4.2.1.11]
  136520247: enolase 1-like [K01689; EC 4.2.1.11]
  136520293: enolase 1 [K01689; EC 4.2.1.11]
  136527442: enolase 1-like [K01689; EC 4.2.1.11]
  136534000: cytosolic enolase 3-like [K01689; EC 4.2.1.11]
  136535163: enolase 2 [K01689; EC 4.2.1.11]
  136535948: cytosolic enolase 3-like [K01689; EC 4.2.1.11]
  136546125: enolase 1, chloroplastic-like [K01689; EC 4.2.1.11]
  136551708: enolase 1, chloroplastic-like [K01689; EC 4.2.1.11]
  136550569: F-actin-capping protein subunit alpha-like [K10364]
  136539780: probable F-actin-capping protein subunit beta [K10365]
  136451920: SUN domain-containing protein 1-like [K19347]
  136458056: SUN domain-containing protein 1-like [K19347]
  136462809: SUN domain-containing protein 2-like [K19347]
  136462884: SUN domain-containing protein 2-like isoform X1 [K19347]
